L-phenylalanine biosynthesis in Letharia columbiana

Class: Amino-acid biosynthesis. Proteins placed by automatic annotation (unreviewed entries).

Sub-pathway: phenylpyruvate from prephenate
Step 1 of 1: prephenate dehydratase (EC 4.2.1.51). Genes: HO173_000205 (A0A8H6LAF7)
  prephenate + H(+) = 3-phenylpyruvate + CO2 + H2O [RHEA:21648]
